One subsystem of EMBL GEMs Streptococcus urinalis 2285 97, a genome-scale metabolic model of Streptococcus urinalis 2285 97: 9 reactions and 10 genes.
The model file names no subsystems; reactions are grouped by the subsystem or pathway that their identifiers have in BiGG, VMH, KEGG or MetaCyc, so a group may be only a fragment of its pathway.

1. D-serine dehydrogenase
   NADP+ + D-Serine <=> 2-Aminomalonate semialdehyde + H+ + NADPH  (cytosol)
   Genes: WP_006739662.1

2. L-serine dehydrogenase, EC 1.1.1.276
   NADP+ + L-Serine <=> 2-Aminomalonate semialdehyde + H+ + NADPH  (cytosol)
   Genes: WP_006739662.1 or WP_006740196.1

3. Glycerate kinase, EC 2.7.1.31
   ATP + (R)-Glycerate => D-Glycerate 2-phosphate + ADP + H+  (cytosol)
   Genes: WP_006739306.1

4. Phosphoglycerate dehydrogenase, EC 1.1.1.95
   3-Phospho-D-glycerate + NAD+ => 3-Phosphohydroxypyruvate + H+ + NADH  (cytosol)
   Genes: WP_006739323.1 or WP_006739801.1

5. Phosphoserine transaminase, EC 2.6.1.52
   3-Phosphohydroxypyruvate + L-Glutamate => 2-Oxoglutarate + O-Phospho-L-serine  (cytosol)

6. Phosphoserine phosphatase (L-serine), EC 3.1.3.3
   H2O + O-Phospho-L-serine => Phosphate + L-Serine  (cytosol)
   Genes: WP_006739996.1 or WP_006740270.1

7. Glycine hydroxymethyltransferase, reversible, EC 2.1.2.1
   L-Serine + 5,6,7,8-Tetrahydrofolate <=> Glycine + H2O + 5,10-Methylenetetrahydrofolate  (cytosol)
   Genes: WP_006739456.1

8. Glycine C-acetyltransferase, EC 2.3.1.37
   Acetyl-CoA + Glycine <=> L-2-Amino-3-oxobutanoate + CoA  (cytosol)

9. L-serine deaminase, EC 4.3.1.19
   L-Serine => Ammonium + Pyruvate  (cytosol)
   Genes: WP_006738868.1 and WP_006739677.1

Genes: WP_006739662.1, WP_006739456.1, WP_006739306.1, WP_006740196.1, WP_006739323.1, WP_006739801.1, WP_006739996.1, WP_006740270.1, WP_006738868.1, WP_006739677.1

Subsystem: Glycine and Serine Metabolism